Pathway: Amino sugar and nucleotide sugar metabolism - Trichophyton verrucosum
KEGG pathway tve00520
Organism: Trichophyton verrucosum (Eukaryotes > Fungi > Ascomycetes > Eurotiomycetes)
Genes are placed on KEGG's reference pathway by orthology. The organism may not use every step.
Class: Metabolism > Carbohydrate metabolism

UDP-GlcNAc biosynthesis, eukaryotes, Fru-6P => UDP-GlcNAc (module M00892, complete in this genome)
Step 1: D-Fructose 6-phosphate => D-Glucosamine 6-phosphate. L-Glutamine + D-Fructose 6-phosphate <=> L-Glutamate + D-Glucosamine 6-phosphate (R00768, EC 2.6.1.16). Catalysed by glutamine---fructose-6-phosphate transaminase (isomerizing): TRV_06467.
Step 2: D-Glucosamine 6-phosphate => N-Acetyl-D-glucosamine 6-phosphate. Acetyl-CoA + D-Glucosamine 6-phosphate <=> CoA + N-Acetyl-D-glucosamine 6-phosphate (R02058, EC 2.3.1.4). Catalysed by glucosamine-phosphate N-acetyltransferase: TRV_05802.
Step 3: N-Acetyl-D-glucosamine 6-phosphate <=> N-Acetyl-alpha-D-glucosamine 1-phosphate (R08193, EC 5.4.2.3). Catalysed by phosphoacetylglucosamine mutase: TRV_03841.
Step 4: N-Acetyl-alpha-D-glucosamine 1-phosphate => UDP-N-acetyl-alpha-D-glucosamine. UTP + N-Acetyl-alpha-D-glucosamine 1-phosphate <=> Diphosphate + UDP-N-acetyl-alpha-D-glucosamine (R00416, EC 2.7.7.23). Catalysed by UDP-N-acetylglucosamine/UDP-N-acetylgalactosamine diphosphorylase: TRV_03114.

UDP-Glc biosynthesis, Glc => UDP-Glc (module M00549, complete in this genome)
Step 1: alpha-D-Glucose => alpha-D-Glucose 6-phosphate. ATP + alpha-D-Glucose <=> ADP + alpha-D-Glucose 6-phosphate (R01786, EC 2.7.1.1). Catalysed by hexokinase: TRV_01433, TRV_05830, TRV_07869.
Step 2: alpha-D-Glucose 6-phosphate <=> D-Glucose 1-phosphate. D-Glucose 1-phosphate <=> alpha-D-Glucose 6-phosphate (R00959, EC 5.4.2.2). Catalysed by phosphoglucomutase: TRV_04519, TRV_05167.
Step 3: D-Glucose 1-phosphate <=> UDP-glucose. UTP + D-Glucose 1-phosphate <=> Diphosphate + UDP-glucose (R00289, EC 2.7.7.9). Catalysed by UTP--glucose-1-phosphate uridylyltransferase: TRV_07876.

GDP-Man biosynthesis, Man => GDP-Man (module M01015, complete in this genome)
Step 1: D-Mannose => D-Mannose 6-phosphate. ATP + D-Mannose <=> ADP + D-Mannose 6-phosphate (R01326, EC 2.7.1.1). Catalysed by hexokinase: TRV_01433, TRV_05830, TRV_07869.
Step 2: D-Mannose 6-phosphate <=> D-Mannose 1-phosphate (R01818, EC 5.4.2.8). Catalysed by phosphomannomutase: TRV_02775.
Step 3: D-Mannose 1-phosphate <=> GDP-mannose. GTP + D-Mannose 1-phosphate <=> Diphosphate + GDP-mannose (R00885, EC 2.7.7.13). Catalysed by mannose-1-phosphate guanylyltransferase: TRV_04667, TRV_04759.

UDP-Gal biosynthesis, Gal => UDP-Gal (module M00554, complete in this genome)
Step 1: alpha-D-Galactose => alpha-D-Galactose 1-phosphate. ATP + alpha-D-Galactose <=> ADP + alpha-D-Galactose 1-phosphate (R01092, EC 2.7.1.6). Catalysed by galactokinase: TRV_02388.
Step 2: alpha-D-Galactose 1-phosphate <=> UDP-alpha-D-galactose. UDP-glucose + alpha-D-Galactose 1-phosphate <=> D-Glucose 1-phosphate + UDP-alpha-D-galactose (R00955, EC 2.7.7.12). Catalysed by UDPglucose--hexose-1-phosphate uridylyltransferase: TRV_00022.

UDP-Galf biosynthesis, UDP-Glc => UDP-Galf (module M01004, complete in this genome)
Step 1: UDP-glucose <=> UDP-alpha-D-galactose (R00291, EC 5.1.3.2). Catalysed by UDP-glucose 4-epimerase: TRV_06612.
Step 2: UDP-alpha-D-galactose <=> UDP-alpha-D-galactofuranose (R00505, EC 5.4.99.9). Catalysed by UDP-galactopyranose mutase: TRV_07272.

Further reactions
N-Acetyl-alpha-D-galactosamine 1-phosphate <=> UDP-N-acetyl-D-galactosamine. UTP + N-Acetyl-alpha-D-galactosamine 1-phosphate <=> Diphosphate + UDP-N-acetyl-D-galactosamine (R10183, EC 2.7.7.83). Catalysed by UDP-N-acetylglucosamine/UDP-N-acetylgalactosamine diphosphorylase: TRV_03114.
D-Fructose 6-phosphate <=> D-Mannose 6-phosphate. D-Mannose 6-phosphate <=> D-Fructose 6-phosphate (R00772, EC 5.3.1.8). Catalysed by mannose-6-phosphate isomerase: TRV_07227.
D-Glucosamine 6-phosphate => D-Fructose 6-phosphate. D-Glucosamine 6-phosphate + H2O <=> D-Fructose 6-phosphate + Ammonia (R00765, EC 3.5.99.6). Catalysed by glucosamine-6-phosphate deaminase: TRV_07865.
UDP-N-acetyl-alpha-D-glucosamine => Chitin. UDP-N-acetyl-alpha-D-glucosamine + Chitin <=> UDP + Chitin (R02335, EC 2.4.1.16). Catalysed by chitin synthase: TRV_00179, TRV_01766, TRV_01768, TRV_03668, TRV_05157, TRV_06602, TRV_07346.
Chitin => N-Acetyl-D-glucosamine. Chitin + H2O <=> N-Acetyl-D-glucosamine + Chitin (R01206, EC 3.2.1.14). Catalysed by chitinase: TRV_00229, TRV_00437, TRV_03374, TRV_03457, TRV_03873, TRV_04309, TRV_05202, TRV_07276, TRV_07595.
N-Acetyl-D-glucosamine 6-phosphate => D-Glucosamine 6-phosphate. N-Acetyl-D-glucosamine 6-phosphate + H2O <=> D-Glucosamine 6-phosphate + Acetate (R02059, EC 3.5.1.25). Catalysed by N-acetylglucosamine-6-phosphate deacetylase: TRV_07862.
D-Glucosamine => D-Glucosamine 6-phosphate. ATP + D-Glucosamine <=> ADP + D-Glucosamine 6-phosphate (R01961, EC 2.7.1.1). Catalysed by hexokinase: TRV_01433, TRV_05830, TRV_07869.
Chitosan => D-Glucosaminide. Chitosan + H2O <=> D-Glucosaminide + Chitosan (R02833, EC 3.2.1.132). Catalysed by chitosanase: TRV_00085.
D-Glucosaminide => D-Glucosamine. D-Glucosamine + D-Glucosaminide <=> D-Glucosaminide + H2O (R01966, EC 3.2.1.165). Catalysed by exo-1,4-beta-D-glucosaminidase: TRV_00950.
Chitin => Chitobiose. Chitin + H2O <=> Chitobiose + Chitin (R02334, EC 3.2.1.14). Catalysed by chitinase: TRV_00229, TRV_00437, TRV_03374, TRV_03457, TRV_03873, TRV_04309, TRV_05202, TRV_07276, TRV_07595.
Chitobiose => N-Acetyl-D-glucosamine. Chitobiose + H2O <=> 2 N-Acetyl-D-glucosamine (R00022, EC 3.2.1.52). Catalysed by beta-N-acetylhexosaminidase: TRV_05725, TRV_07866; hexosaminidase: TRV_00956, TRV_01549.
N-Acetylmuramic acid 6-phosphate <=> N-Acetyl-D-glucosamine 6-phosphate. (R)-Lactate + N-Acetyl-D-glucosamine 6-phosphate <=> N-Acetylmuramic acid 6-phosphate + H2O (R08555, EC 4.2.1.126). Catalysed by N-acetylmuramic acid 6-phosphate etherase: TRV_02763.
alpha-D-Glucose 6-phosphate <=> beta-D-Fructose 6-phosphate (R02740, EC 5.3.1.9). Catalysed by glucose-6-phosphate isomerase: TRV_03592.
alpha-D-Glucose 6-phosphate <=> D-Fructose 6-phosphate (R13199, EC 5.3.1.9). Catalysed by glucose-6-phosphate isomerase: TRV_03592.
D-Fructose => D-Fructose 6-phosphate. ATP + D-Fructose <=> ADP + D-Fructose 6-phosphate (R00760, EC 2.7.1.1). Catalysed by hexokinase: TRV_01433, TRV_05830, TRV_07869.

Compounds on the reference map, across all species
UDP-glucose; D-Glucose; UDP-N-acetyl-alpha-D-glucosamine; UDP-alpha-D-galactose; D-Fructose 6-phosphate; D-Fructose; GDP-mannose; D-Glucose 1-phosphate; CMP-N-acetylneuraminate; N-Acetyl-D-glucosamine; D-Mannose; UDP-glucuronate; D-Xylose; UDP-D-xylose; D-Glucuronate; UDP-N-acetyl-D-galactosamine; D-Arabinose; L-Arabinose; alpha-D-Glucose; N-Acetylneuraminate; D-Mannose 6-phosphate; GDP-L-fucose; D-Glucosamine; D-Galacturonate; D-Glucosamine 6-phosphate; N-Acetyl-D-glucosamine 6-phosphate; GDP-glucose; alpha-D-Galactose 1-phosphate; Chitin; ADP-glucose; CDP-glucose; UDP-D-galacturonate; D-Mannose 1-phosphate; N-Acetyl-D-mannosamine; alpha-D-Glucose 6-phosphate; Pectin; Chitosan; UDP-L-arabinose; GDP-D-mannuronate; alpha-D-Galactose; Ferricytochrome b5; Ferrocytochrome b5; L-Fucose; UDP-N-acetylmuramate; N-Acetyl-D-galactosamine; UDP-N-acetyl-D-mannosamine; CDP-4-dehydro-6-deoxy-D-glucose; GDP-4-dehydro-6-deoxy-D-mannose; UDP-apiose; Chitobiose; CDP-abequose; UDP-L-rhamnose; GDP-L-galactose; 1,4-beta-D-Xylan; Arabinan; N-Acetylmuramate; GDP-6-deoxy-D-talose; L-Fucose 1-phosphate; GDP-6-deoxy-D-mannose; N-Glycoloyl-neuraminate; CDP-3,6-dideoxy-D-glucose; CDP-3,6-dideoxy-D-mannose; CMP-N-glycoloylneuraminate; UDP-alpha-D-galactofuranose; beta-L-Arabinose 1-phosphate; 1-Phospho-alpha-D-galacturonate; UDP-4-dehydro-6-deoxy-D-glucose; N-Acetyl-D-mannosamine 6-phosphate; CDP-4-dehydro-3,6-dideoxy-D-glucose; N-Acetyl-alpha-D-glucosamine 1-phosphate; UDP-N-acetyl-2-amino-2-deoxy-D-glucuronate; UDP-2-acetamido-4-dehydro-2,6-dideoxyglucose; UDP-2-acetamido-4-amino-2,4,6-trideoxy-alpha-D-glucose; UDP-N-acetyl-3-(1-carboxyvinyl)-D-glucosamine; D-Glucuronate 1-phosphate; D-Glucosaminide; alpha-D-Glucosamine 1-phosphate; UDP-N-acetyl-D-mannosaminouronate; N-Acetylneuraminate 9-phosphate; D-Galactosamine 6-phosphate; UDP-6-sulfoquinovose; UDP-N-acetyl-D-galactosaminuronic acid; GDP-L-gulose; UDP-L-Ara4N; UDP-L-Ara4FN; UDP-L-Ara4O; Undecaprenyl phosphate alpha-L-Ara4FN; Undecaprenyl phosphate alpha-L-Ara4N; alpha-D-Arabinopyranose 1-phosphate; N-Acetylmuramic acid 6-phosphate; GDP-D-arabinopyranose; CDP-4-dehydro-3,6-dideoxy-D-glucose epimer; CDP-ascarylose; UDP-4-keto-rhamnose; N-Acetyl-alpha-D-galactosamine 1-phosphate; UDP-L-arabinofuranose; UDP-2,3-diacetamido-2,3-dideoxy-alpha-D-glucuronate; UDP-2,3-diacetamido-2,3-dideoxy-alpha-D-mannuronate; 1,6-Anhydro-N-acetyl-beta-muramate; UDP-2-acetamido-2,6-dideoxy-beta-L-arabino-hexos-4-ulose; UDP-4-amino-4,6-dideoxy-N-acetyl-beta-L-altrosamine; UDP-2,4-bis(acetamido)-2,4,6-trideoxy-beta-L-altropyranose; 2,4-Bis(acetamido)-2,4,6-trideoxy-beta-L-altropyranose; Pseudaminic acid; CMP-pseudaminic acid; UDP-N,N'-diacetylbacillosamine; UDP-2-acetamido-3-amino-2,3-dideoxy-alpha-D-glucuronate; UDP-2-acetamido-2-deoxy-alpha-D-ribo-hex-3-uluronate; N,N'-Diacetyllegionaminate; CMP-N,N'-diacetyllegionaminate; 2,4-Diacetamido-2,4,6-trideoxy-D-mannopyranose; GDP-4-amino-4,6-dideoxy-alpha-D-mannose; GDP-4-acetamido-4,6-dideoxy-alpha-D-mannose; 3-Deoxy-D-glycero-D-galacto-non-2-ulopyranosonate; N-Acetylmuramic acid alpha-1-phosphate; 3-Deoxy-D-glycero-D-galacto-non-2-ulopyranosonate 9-phosphate; CMP-3-deoxy-D-glycero-D-galacto-non-2-ulopyranosonate; alpha-D-Galactosamine 1-phosphate

Modules complete in this genome
UDP-Glc biosynthesis, Glc => UDP-Glc (M00549)
UDP-Gal biosynthesis, Gal => UDP-Gal (M00554)
UDP-GlcNAc biosynthesis, eukaryotes, Fru-6P => UDP-GlcNAc (M00892)
UDP-Galf biosynthesis, UDP-Glc => UDP-Galf (M01004)
GDP-Man biosynthesis, Man => GDP-Man (M01015)
GDP-Man biosynthesis, Fru-6P => GDP-Man (M01000)

Related pathways
Glycolysis / Gluconeogenesis; Pentose and glucuronate interconversions; Fructose and mannose metabolism; Galactose metabolism; Ascorbate and aldarate metabolism; Starch and sucrose metabolism; N-Glycan biosynthesis
